# Protein homeostasis > ubiquitin-proteasome system > membrane-associated protein degradation > ER-associated protein degradation (ERAD) > substrate extraction > membrane protein retrotranslocase (DFM1)

Organism: Oryza sativa Kitaake
Source: MapMan bin assignment (PLAZA 5.0)

Genes assigned to this bin (2):
- OsKitaake05g060900
- OsKitaake03g417600

Identifier: 19.2.4.2.2.2
Parent bin: Protein homeostasis > ubiquitin-proteasome system > membrane-associated protein degradation > ER-associated protein degradation (ERAD) > substrate extraction
